Organism: Massilia yuzhufengensis. Proteins placed by automatic annotation (unreviewed entries).

Other members. Genes: SAMN05216204_10376 (A0A1I1FS71)

Pathway: nitrate reduction (assimilation) (nitrogen metabolism) in Massilia yuzhufengensis.
